Sphingobacterium psychroaquaticum SJ-25

Carbohydrate-active enzymes of this genome, by CAZy family (locus or protein name [GenBank protein]).
Taxonomy ID: 561061
Lineage: cellular organisms; Bacteria; Pseudomonadati; FCB group; Bacteroidota/Chlorobiota group; Bacteroidota; Sphingobacteriia; Sphingobacteriales; Sphingobacteriaceae; Sphingobacterium
Glycoside Hydrolases (GH) in 69 proteins; GlycosylTransferases (GT) in 41 proteins; Polysaccharide Lyases (PL) in 4 proteins; Carbohydrate Esterases (CE) in 10 proteins; Carbohydrate-Binding Modules (CBM) in 8 proteins

GH2
  E2P86_02930 [QBQ40157.1]
  E2P86_06430 [QBQ40805.1]
  E2P86_12020 [QBQ43072.1]
GH3
  E2P86_17045 [QBQ42754.1]
  E2P86_15510 [QBQ42475.1]
GH9+CEnc
  E2P86_00640 [QBQ42956.1]
GH15
  E2P86_11455 [QBQ41733.1]
GH16
  E2P86_03110 [QBQ40190.1]
  E2P86_12550 [QBQ41936.1]
GH18
  E2P86_02740 [QBQ40121.1]
  E2P86_05415 [QBQ40621.1]
  E2P86_05420 [QBQ40622.1]
GH20
  E2P86_15210 [QBQ42423.1]
  E2P86_07215 [QBQ40947.1]
  E2P86_16245 [QBQ42608.1]
GH23
  E2P86_14030 [QBQ42204.1]
GH23+CBM50+CBM50
  E2P86_14500 [QBQ42289.1]
GH24
  E2P86_08645 [QBQ41221.1]
  E2P86_07945 [QBQ41088.1]
GH25
  E2P86_06150 [QBQ40755.1]
GH29
  E2P86_01715 [QBQ39936.1]
  E2P86_15520 [QBQ42477.1]
  E2P86_12015 [QBQ41841.1]
  E2P86_01475 [QBQ39892.1]
  E2P86_08215 [QBQ43032.1]
  E2P86_15500 [QBQ42473.1]
GH29+CBM32
  E2P86_01645 [QBQ39923.1]
GH30
  E2P86_02975 [QBQ40166.1]
GH33
  E2P86_15505 [QBQ42474.1]
  E2P86_07210 [QBQ40946.1]
GH43
  E2P86_03030 [QBQ40174.1]
  E2P86_06400 [QBQ43014.1]
GH43+CBM32
  E2P86_12540 [QBQ41934.1]
GH43+GH43
  E2P86_06425 [QBQ40804.1]
GH51
  E2P86_06405 [QBQ40801.1]
GH55
  E2P86_02985 [QBQ40168.1]
GH73+CBM50
  E2P86_17925 [QBQ42913.1]
  E2P86_17920 [QBQ42912.1]
GH78
  E2P86_01795 [QBQ39949.1]
  E2P86_01780 [QBQ39946.1]
  E2P86_01785 [QBQ39947.1]
GH88
  E2P86_02060 [QBQ42976.1]
  E2P86_02040 [QBQ39992.1]
GH92
  E2P86_12800 [QBQ41981.1]
  E2P86_15515 [QBQ42476.1]
  E2P86_10445 [QBQ41545.1]
  E2P86_15445 [QBQ42462.1]
  E2P86_03020 [QBQ42982.1]
GH95
  E2P86_01480 [QBQ39893.1]
  E2P86_02045 [QBQ39993.1]
  E2P86_01705 [QBQ39934.1]
GH97
  E2P86_06395 [QBQ40800.1]
GH105
  E2P86_06435 [QBQ40806.1]
GH109
  E2P86_15225 [QBQ42426.1]
GH123
  E2P86_11850 [QBQ41809.1]
GH125
  E2P86_13635 [QBQ42134.1]
GH144
  E2P86_10360 [QBQ43058.1]
GH146
  E2P86_06410 [QBQ40802.1]
  E2P86_04995 [QBQ40541.1]
GH154
  E2P86_02055 [QBQ39995.1]
  E2P86_06440 [QBQ40807.1]
GH158+GH16
  E2P86_13015 [QBQ42019.1]
GH171
  E2P86_09750 [QBQ41424.1]
  E2P86_00610 [QBQ39735.1]
GH177
  E2P86_05360 [QBQ40610.1]
  E2P86_13585 [QBQ42126.1]
  E2P86_07780 [QBQ41055.1]
GT1
  E2P86_06625 [QBQ40842.1]
GT2
  E2P86_10765 [QBQ41604.1]
  E2P86_10770 [QBQ41605.1]
  E2P86_12130 [QBQ41862.1]
  E2P86_14185 [QBQ42228.1]
  E2P86_00460 [QBQ39708.1]
  E2P86_16655 [QBQ42686.1]
  E2P86_14170 [QBQ42225.1]
  E2P86_16635 [QBQ42682.1]
  E2P86_14210 [QBQ42233.1]
  E2P86_02255 [QBQ40033.1]
  E2P86_16645 [QBQ42684.1]
  E2P86_14175 [QBQ42226.1]
  E2P86_10675 [QBQ41586.1]
GT2+GTnc
  E2P86_14200 [QBQ42231.1]
GT4
  E2P86_16650 [QBQ42685.1]
  E2P86_01100 [QBQ39824.1]
  E2P86_01105 [QBQ39825.1]
  E2P86_16625 [QBQ42680.1]
  E2P86_02530 (BshA) [QBQ40087.1]
  E2P86_14205 [QBQ42232.1]
  E2P86_16630 [QBQ42681.1]
  E2P86_01110 [QBQ39826.1]
  E2P86_14600 [QBQ42309.1]
  E2P86_01120 [QBQ39828.1]
GT5
  E2P86_15935 (fragment) [QBQ42549.1]
GT14
  E2P86_08670 [QBQ41226.1]
GT19
  E2P86_09100 [QBQ41304.1]
GT20
  E2P86_11450 [QBQ41732.1]
GT26
  E2P86_01115 [QBQ39827.1]
GT28
  E2P86_03280 (MurG) [QBQ40221.1]
GT30
  E2P86_16735 [QBQ42702.1]
GT51
  E2P86_14795 [QBQ42343.1]
  E2P86_15300 (MtgA) [QBQ42436.1]
  E2P86_10260 [QBQ41515.1]
  E2P86_01910 [QBQ39971.1]
GT119
  E2P86_14340 (RodA) [QBQ42258.1]
  E2P86_03275 [QBQ42986.1]
GTnc
  E2P86_15630 [QBQ42498.1]
  E2P86_17505 [QBQ42838.1]
PL21
  E2P86_07370 [QBQ40978.1]
PL33
  E2P86_02050 [QBQ39994.1]
PL38
  E2P86_02980 [QBQ40167.1]
PL42
  neuraminidase [QBQ40808.1]
CE2
  E2P86_12325 [QBQ41898.1]
CE4
  E2P86_13670 [QBQ42141.1]
CE9
  E2P86_16320 (NagA) [QBQ42621.1]
  E2P86_00560 (NagA) [QBQ39726.1]
CE11
  E2P86_16160 [QBQ42591.1]
CE14
  E2P86_10035 (Bshb1) [QBQ41476.1]
CE20
  E2P86_07225 [QBQ40949.1]
  E2P86_01740 [QBQ42967.1]
  E2P86_05625 [QBQ40658.1]
CBM32
  E2P86_04315 [QBQ40416.1]
CBM50+CBM50
  E2P86_06135 [QBQ43009.1]
CBM67+GH78
  E2P86_01790 [QBQ39948.1]